DNA damage response > DNA-protein crosslink (DPC) repair > protein component peptidase (WSS1a)
Oryza sativa Kitaake, MapMan bin assignment (PLAZA 5.0)

Identifier: 14.10.2
Parent bin: DNA damage response > DNA-protein crosslink (DPC) repair

Genes assigned to this bin (1):
- OsKitaake06g063900
